Organism: Embleya scabrispora. Proteins placed by automatic annotation (unreviewed entries).

Member: maltokinase (EC 2.7.1.175). Genes: B4N89_09025 (A0A1T3NW42)
  D-maltose + ATP = alpha-maltose 1-phosphate + ADP + H(+) [RHEA:31915]
Other members. Genes: glgB (B4N89_09030, A0A1T3NWA9)

Pathway: glycogen biosynthesis (glycan biosynthesis) in Embleya scabrispora.
